MapMan bin: RNA biosynthesis
Species: Beta vulgaris subsp. vulgaris
Database: MapMan bin assignment (MapMan store resource 534)
Identifier: 15
Child terms with annotated genes: RNA biosynthesis > DNA-dependent RNA polymerase complexes (34); RNA biosynthesis > RNA polymerase I-dependent transcription (11); RNA biosynthesis > RNA polymerase II-dependent transcription (153); RNA biosynthesis > RNA polymerase III-dependent transcription (21); RNA biosynthesis > transcriptional regulation (1120); RNA biosynthesis > organelle machinery (65)

RNA biosynthesis > DNA-dependent RNA polymerase complexes (34):
bv6_152650_wmri, bv2_041610_oxhi, bv1_007130_qomq, bv1_020200_esno, bv4_090870_rdii, bv1_001740_xahi, bv2_041880_eput, bv7_166230_wuod, bv4_071190_daud, bv1_022970_wnri, bv3_062710_wdck, bv9_203680_pmyq, bv_002940_ijhe, bv7_178930_gaco, bv_005160_kgnt, bv1_022110_sttm, bv8_183220_jwww, bv7_173160_ajon, bv9_209220_wwjt, bv1_007210_xqgo, bv3_065690_wkmk, bv3_053850_jmwi, bv1_021870_zzne, bv1_020650_aycs, bv5_115390_reix,
bv7_172960_hzek, bv5_101150_qmjs, bv2_031510_yfym, bv5_119110_pisa, bv5_109730_neso, bv9_224160_zfsf, bv2_041340_gshh, bv9_215190_jqef, bv3_055960_ergr

RNA biosynthesis > RNA polymerase I-dependent transcription (11):
- bv5_121580_mith
- bv9_222130_rhud
- bv1_022230_yyxp
- bv6_137500_ogpz
- bv7_170280_shgn
- bv1_021350_xamm
- bv_014870_ozde
- bv9_218410_efie
- bv4_077940_kwgs
- bv6_153940_pmpo
- bv6_147180_trfu

RNA biosynthesis > RNA polymerase II-dependent transcription (153):
bv1_000320_hyix, bv1_001640_shuh, bv1_004650_scxk, bv1_006350_hdmy, bv1_007610_ciai, bv1_010730_neta, bv1_012680_jnor, bv1_015010_jfmx, bv1_016080_jghi, bv1_017120_jmpg, bv2_026960_hzce, bv2_027150_zxig, bv2_029660_jsni, bv2_033550_rgds, bv2_035400_pdae, bv2_036220_sfxm, bv2_037430_ypnh, bv2_038450_imdg, bv2_039580_ddgj, bv2_042360_goyn, bv2_042780_fita, bv2_042840_gzfj, bv2_043640_dftx, bv2_044210_ungx, bv2_045080_xpti,
bv2_045940_doez, bv2_047230_rnfp, bv3_055930_njkp, bv3_056620_aehg, bv3_057020_mahi, bv3_057600_injo, bv3_058510_ugws, bv3_058910_owjn, bv3_060220_zjsy, bv3_060560_joyq, bv3_061720_jhqu, bv3_063270_down, bv3_063780_ysek, bv3_064230_reru, bv3_064270_htyk, bv3_064730_zagz, bv3_065060_qrut, bv3_068190_skzi, bv3_069940_xchr, bv3_070480_azuo, bv4_070940_eyof, bv4_073100_suti, bv4_073460_axik, bv4_074300_qyfi, bv4_074410_gdcm,
bv4_077060_ytif, bv4_078300_oxgy, bv4_078530_skuh, bv4_078640_isux, bv4_079750_pozh, bv4_080490_zeag, bv4_080560_eogg, bv4_081110_sjor, bv4_082280_jwgm, bv4_082780_pdih, bv4_083570_xuwn, bv4_089320_ptxz, bv4_091500_eukp, bv4_092710_gpyr, bv4_093550_ytci, bv5_102410_wdkp, bv5_103010_rkhi, bv5_104020_ujut, bv5_104190_rxof, bv5_108290_xeao, bv5_112070_reoj, bv5_112240_yopz, bv5_119080_qfsa, bv5_120220_wckr, bv5_121400_txsu,
bv5_121420_qepj, bv5_121550_qzur, bv5_124130_mofi, bv5_125290_zaaw, bv5_126070_kmxd, bv6_127970_uxkw, bv6_130030_yoiy, bv6_130680_aogc, bv6_132000_ktsq, bv6_133990_ankm, bv6_135070_zhft, bv6_135260_mqyr, bv6_136770_impt, bv6_140200_kyoe, bv6_142360_doog, bv6_144490_upqk, bv6_145870_znnx, bv6_146200_achz, bv6_150850_qrzc, bv6_155900_kjee, bv6_156340_qaec, bv7_156920_acju, bv7_158410_zsdr, bv7_162850_xszu, bv7_163710_ewpm,
bv7_169660_whaq, bv7_170340_suan, bv7_170690_czfe, bv7_171770_njoz, bv7_172420_ncxh, bv7_173320_ntcj, bv7_176160_wntt, bv7_177790_pnzw, bv7_178460_zusm, bv7_178630_sunn, bv8_182920_hcmi, bv8_183420_smmf, bv8_183580_njos, bv8_183610_cnzg, bv8_183670_ymne, bv8_183750_xqhr, bv8_184600_qgwa, bv8_188610_mfze, bv8_191420_wixg, bv8_191650_oceq, bv8_192040_ttuh, bv8_193760_nohh, bv8_194660_opxa, bv8_194810_jnsn, bv8_195940_kfta,
bv8_200500_awwg, bv8_201300_hqnf, bv9_202270_kwgu, bv9_203320_dhma, bv9_203490_sfsf, bv9_203780_cfeg, bv9_204580_jyat, bv9_206510_unri, bv9_209360_kxoh, bv9_211210_ooqk, bv9_211680_ioon, bv9_213320_rfuq, bv9_218420_jhhe, bv9_224760_udzk, bv_000940_idgw, bv_000970_qgyj, bv_001890_qhhw, bv_002790_djxe, bv_003850_chzu, bv_006170_azzk, bv_007420_yjcd, bv_008130_mdqd, bv_014360_uiwu, bv_024050_irhr, bv_024470_hafi,
bv_032050_seyo, bv_034980_sriw, bv_036770_ottm

RNA biosynthesis > RNA polymerase III-dependent transcription (21):
bv2_031890_ipwm bv2_038430_ynft bv3_050040_ucqy bv3_051000_zcce bv3_055310_uqip bv3_059250_ddks bv3_064050_dwac bv3_067900_hruj bv3_067920_hyxo bv4_073500_wxit bv4_073570_nest bv4_079610_ajsr bv5_116000_mnrq bv5_120740_itgz bv5_121860_gcai bv6_142730_sojk bv7_166380_qdku bv7_171770_njoz bv9_218420_jhhe bv9_223990_intj bv_000960_hssc

RNA biosynthesis > transcriptional regulation (1120):
bv9_209230_cxpu, bv1_014630_qaoe, bv1_013750_smoy, bv9_207070_tnaw, bv5_124720_syoe, bv5_113600_jmim, bv5_106980_jzcm, bv1_019700_yzuj, bv2_026510_xhwm, bv1_022010_satd, bv5_124790_ktxf, bv5_100130_otho, bv6_153030_uwjw, bv_010700_xqkf, bv2_037530_amof, bv1_004090_exom, bv1_018520_ikxt, bv1_019330_aagp, bv6_137710_nyuw, bv6_153000_acwe, bv9_216790_nkua, bv8_189920_xoyz, bv4_075270_cixt, bv_004450_ockh, bv4_095720_cndg,
bv_000980_ejkk, bv6_139710_fhny, bv3_050990_kqjn, bv8_199170_kush, bv9_216190_tegt, bv7_159570_afnu, bv9_208740_spzu, bv1_002240_rapp, bv6_153730_augo, bv4_087770_adcr, bv3_060800_jzfr, bv9_206210_rcfg, bv7_167370_hxew, bv2_044790_ttmh, bv1_007680_jyqa, bv7_178080_ocxa, bv3_057700_ifwp, bv4_081860_gthj, bv6_129340_cuyh, bv5_104430_syky, bv9_208590_puum, bv4_083840_imog, bv1_002090_gcco, bv1_018370_yfrd, bv5_121120_roao,
bv6_151970_gufi, bv3_068330_opaq, bv8_182380_cpjk, bv6_134530_gphk, bv_007850_gdtm, bv4_078750_xxuq, bv9_218600_mfok, bv5_099430_qqci, bv3_066110_niai, bv8_186270_jcpj, bv6_150520_ksif, bv_009450_upnr, bv7_158010_kchi, bv6_152990_hqjn, bv6_129760_jjxg, bv2_045040_iqrn, bv_003390_znhr, bv2_043390_qepy, bv9_221020_azmu, bv2_024150_uuyq, bv1_003570_quwj, bv1_010260_phfk, bv8_182430_wwwi, bv7_169340_mcdu, bv9_221790_dgis,
bv5_123760_mqgh, bv6_135680_edzg, bv4_093720_guiw, bv7_176220_zjwt, bv_003400_wmar, bv_001490_yywz, bv1_003850_jyhg, bv_013250_pgya, bv6_149960_rkdn, bv9_205910_kzzy, bv2_031200_qerp, bv1_015220_dofr, bv5_097860_djks, bv1_015270_jcra, bv_010830_jrft, bv4_073390_uzew, bv6_138090_jcer, bv7_175800_ycqe, bv4_089750_dzro, bv8_195490_fzee, bv6_136190_cygi, bv3_067350_cdzq, bv4_085730_tree, bv4_070980_cnzx, bv6_127990_rmjs,
bv6_131110_ptmy, bv1_015850_kant, bv9_221600_fznw, bv3_060000_xtmt, bv6_144520_ezuw, bv5_098930_sojm, bv1_010150_oexy, bv5_104030_mied, bv4_071820_sumy, bv2_029330_kios, bv8_200580_izyn, bv6_155740_wuuo, bv6_128370_kakc, bv5_105300_swfp, bv1_014780_qfyy, bv1_002480_nawq, bv8_185940_xmhg, bv6_155730_qdpm, bv1_010960_zfms, bv5_101770_jymf, bv5_126700_qfgr, bv6_134230_aref, bv9_225840_iyth, bv9_218180_mcmt, bv3_069100_rxsx,
bv7_167440_jfxh, bv2_046350_woho, bv6_137610_qqfq, bv3_049330_hurx, bv3_058590_tmnh, bv6_129980_jqco, bv5_116380_igjw, bv3_049590_ztko, bv_003320_epdu, bv6_128660_hwmt, bv6_143120_ztqc, bv7_170190_qoni, bv7_156860_hqwy, bv6_136850_qpam, bv9_207520_gjxd, bv5_125450_qcwx, bv4_092190_fzon, bv3_062440_ktth, bv6_135020_wuzs, bv6_154200_ygec, bv5_113160_mzap, bv7_167620_hhcm, bv7_170440_ahzs, bv8_201110_mqon, bv2_042870_fzxy,
bv2_032500_ztjx, bv7_158340_nwuy, bv2_024590_wdyc, bv1_006280_gdiw, bv3_064600_wiae, bv6_128380_shun, bv7_176570_fgjx, bv2_045200_qksd, bv8_183000_wsix, bv7_160470_kuwp, bv5_125390_gcix, bv8_182060_eqca, bv4_086850_ncij, bv_011420_aoao, bv8_190750_qukn, bv2_041790_ncxt, bv8_181200_pssw, bv5_117160_ufxu, bv4_083890_jjmx, bv9_224390_wsiw, bv3_048680_hryd, bv7_157630_eqtg, bv9_212510_nzxz, bv1_015230_mzro, bv8_188310_mhzu,
bv1_000760_ymmj, bv1_004400_cioy, bv1_011510_xysh, bv1_012890_mdoq, bv3_065930_qfap, bv1_006750_ogru, bv7_159880_nyaj, bv7_175170_hkgj, bv3_048050_woko, bv6_132240_tzqh, bv8_189710_kyop, bv1_016070_wuxj, bv3_066300_hpks, bv4_084470_okdq, bv9_223250_jhnw, bv_007870_nesr, bv_002510_sgmx, bv2_044600_drzk, bv1_021600_huds, bv4_092650_yjer, bv4_079030_auno, bv6_130720_rkjk, bv2_025210_soor, bv6_130850_hfat, bv8_182470_rroc,
bv6_129360_qxwi, bv4_095620_zjad, bv6_135060_sszc, bv5_119970_ctha, bv2_043470_mpia, bv3_054410_mrma, bv7_173630_utzy, bv8_180890_fhyg, bv1_019320_yckc, bv7_162330_mjoz, bv6_128920_nmax, bv5_122090_ipnp, bv6_129660_awud, bv9_207830_hxcw, bv_007480_aapr, bv1_017620_fumq, bv6_145700_ctsh, bv2_032310_xjoh, bv1_014550_ksfi, bv8_201090_hune, bv5_114130_gzxk, bv_001400_entg, bv7_171780_ozkh, bv4_073630_adyh, bv9_221670_idaz,
bv6_145210_uijh, bv7_160140_ozqs, bv3_048020_atyd, bv2_028240_okmj, bv5_120720_czkq, bv3_061160_amou, bv4_084290_hkeq, bv7_165180_jxmy, bv4_093150_rjkk, bv5_103360_emgs, bv5_106630_zkef, bv1_012990_hiap, bv_003440_hupu, bv7_173640_npoz, bv5_101060_ctfa, bv5_110160_ztyd, bv6_134000_cdca, bv6_150510_oyfw, bv3_053610_mmkx, bv4_076300_ezna, bv5_114620_racn, bv8_186660_wsdu, bv_013890_qozt, bv5_100620_qych, bv7_175180_gnfm,
bv6_133580_rsgt, bv_000250_ipex, bv8_201220_hxfs, bv5_102840_rcqt, bv3_061680_hycw, bv6_153700_qttn, bv7_178480_ztyt, bv5_097990_fpfn, bv8_196920_xwao, bv2_046820_pxaz, bv8_189640_hpsu, bv4_076560_kwrn, bv7_158360_cnni, bv_003250_arsd, bv2_036490_onjn, bv6_134560_dzpj, bv5_118870_qyzg, bv5_113620_mtgp, bv2_025350_ofxy, bv1_001760_owzx, bv9_212910_kjzy, bv3_049030_urrg, bv9_219880_guqg, bv4_085230_yfzt, bv3_068910_iadf,
bv5_113380_euwo, bv5_121330_zrdc, bv3_067720_fihx, bv5_112570_sznr, bv5_119990_wdfk, bv_002120_fpmp, bv7_175310_infp, bv6_153540_qoyx, bv3_066240_pcmh, bv_006010_ajds, bv8_188010_ypde, bv7_173610_otwr, bv6_141990_jfsa, bv9_215020_hpmh, bv6_131640_dakt, bv6_147790_aiuf, bv3_052640_ymhm, bv9_225080_ssaz, bv7_163050_reum, bv5_100380_txhd, bv5_099970_sskd, bv7_168260_jzca, bv8_184360_ryex, bv4_072880_cksm, bv6_155470_dihy,
bv4_073880_jqoq, bv5_114720_jgyx, bv2_036550_qhra, bv8_197080_ncun, bv5_106480_gzwx, bv6_143130_jrau, bv8_190700_iajz, bv7_170060_euhj, bv3_059840_noxq, bv4_079320_gsmr, bv5_113480_aoik, bv3_051960_ggyu, bv2_035120_znqm, bv9_225950_hzuo, bv2_041830_atex, bv7_170470_eztu, bv6_135660_ocpz, bv7_159010_tzwj, bv4_077930_gwnd, bv4_077700_pxuq, bv2_045840_qtyg, bv4_078290_pxxw, bv2_047470_qmgy, bv9_223060_fkap, bv5_104730_xsdz,
bv2_027660_ihfg, bv6_132230_qftx, bv2_040370_dcmm, bv2_023730_qswd, bv9_221880_kecu, bv8_182240_kmxf, bv6_135530_srzn, bv7_167540_piao, bv6_147690_mghj, bv5_103320_zryh, bv9_216310_cxdm, bv1_008860_ryjc, bv8_200860_anyg, bv1_020020_dmnk, bv3_062800_sfct, bv4_097640_szor, bv7_157810_dmha, bv1_008170_asqk, bv2_040900_fudj, bv1_021380_gmre, bv7_180690_ruzs, bv9_208480_oekr, bv4_096500_rtgn, bv1_013030_fxre, bv7_163350_ryod,
bv2_025110_oazf, bv8_196450_udgo, bv7_172490_rjrk, bv2_038830_huqy, bv5_125270_ohkk, bv8_195410_iqhg, bv6_128880_yqzc, bv4_073590_ypds, bv7_172670_phws, bv2_033440_hjkw, bv5_104050_pcui, bv3_065680_xwfm, bv8_195160_ahoy, bv2_037340_ewqy, bv3_049250_daej, bv4_094560_frca, bv5_125090_iorn, bv7_180060_jesk, bv7_176580_eaea, bv1_003640_tkfj, bv6_154510_gyua, bv1_021540_nmoe, bv5_102770_jswm, bv9_208190_efdx, bv1_005240_mnyn,
bv5_122120_oezy, bv8_180880_nnzc, bv2_030250_xmqw, bv1_015670_ettr, bv7_174540_ksge, bv1_019810_cgkm, bv8_192810_ggph, bv_011800_xokj, bv9_221980_hehi, bv_000290_atrm, bv2_028580_zsnk, bv_006040_unrk, bv9_221550_mryh, bv9_206330_dkhx, bv7_170920_rwnw, bv1_004890_ozqe, bv8_200770_tois, bv8_198690_ehns, bv6_141520_usyi, bv5_103620_tppe, bv5_117230_ahtj, bv6_154690_swdf, bv5_125780_orwr, bv3_066590_ignp, bv8_188640_ngte,
bv3_057390_eygn, bv7_174490_mcjg, bv7_167480_hucm, bv6_151910_mapy, bv3_056020_uozo, bv4_092350_tjty, bv4_071660_siif, bv1_004860_eusz, bv_011790_qkdw, bv4_095900_twpc, bv5_125870_rycp, bv6_133250_ytyg, bv3_067630_hoai, bv6_153180_fgrg, bv2_043000_wkhc, bv7_170030_eqzo, bv1_006310_qmia, bv8_196780_gare, bv8_184250_skrq, bv6_129910_cmip, bv3_069930_zsar, bv5_104170_xrgj, bv9_219140_wzcw, bv7_169560_fstc, bv_005810_knjd,
bv1_006240_noeh, bv1_002880_qzmp, bv8_197040_ozas, bv_025340_oumk, bv4_077670_wywr, bv1_005530_awpg, bv4_071090_wzrs, bv6_141360_mzxu, bv5_110950_cnxp, bv4_083720_tjmj, bv8_182660_gzjr, bv5_102150_cuzi, bv1_012640_hnhs, bv5_114790_szwm, bv1_014920_skmi, bv1_022070_hgze, bv3_057810_jijh, bv5_111560_tcwd, bv3_050780_usim, bv4_078280_ymnd, bv5_108550_ihxm, bv4_074460_punp, bv1_003980_zfhn, bv1_018510_pgsc, bv6_127320_cktt,
bv8_191380_zjjc, bv1_019370_yhfy, bv7_162810_dqkp, bv6_133620_xjip, bv5_115830_yjii, bv4_089910_wkkq, bv1_011670_nwdc, bv6_127480_such, bv8_196060_hado, bv1_020230_ssoy, bv4_072290_pyiq, bv9_209820_xxxd, bv3_060420_oena, bv7_175790_dsuf, bv3_053280_czdf, bv2_047650_jrpi, bv4_072220_zfoe, bv5_126100_ryfn, bv3_065440_fztq, bv5_122340_gsnu, bv6_137660_fwms, bv7_164470_cqmf, bv4_084030_exhz, bv6_153660_mmxf, bv_012640_iicn,
bv5_122850_jkmd, bv3_061350_fahh, bv8_191760_rhxh, bv6_128960_zfkp, bv5_106090_cxot, bv6_150450_zeyz, bv8_196260_ukur, bv3_052470_rpax, bv9_215940_tyyx, bv2_043440_wnhq, bv_016580_roou, bv8_186350_ingd, bv1_016870_oyie, bv5_106620_fuxy, bv5_120730_wjao, bv2_026860_cint, bv5_107170_psah, bv7_160720_jzkt, bv6_154310_ccop, bv8_182840_npyy, bv8_185490_otdo, bv_004330_qxaa, bv3_069990_sghj, bv2_024970_jywu, bv4_086160_cqyx,
bv1_002940_ksok, bv5_120270_qmkm, bv4_078440_wxcn, bv9_210880_etud, bv2_030370_nmyr, bv4_088950_cddu, bv_016000_frag, bv8_190180_ktgn, bv2_040120_xfin, bv9_208530_ycgs, bv8_183030_maze, bv1_014730_kwxw, bv9_207080_uszh, bv9_218350_wuan, bv2_045740_qaam, bv2_046720_ishy, bv9_207000_nzcd, bv6_141490_ncmt, bv8_199110_cuct, bv6_153040_dzcs, bv2_046790_anip, bv3_060900_tcwq, bv2_033050_cscn, bv5_118480_wtsa, bv8_194200_tpei,
bv2_035010_gcaa, bv8_193940_gpdq, bv6_148810_gqfm, bv9_222630_jkqo, bv4_094850_mmdf, bv5_101070_agyo, bv2_035870_qfwi, bv3_070510_azad, bv3_065890_nand, bv2_032900_urkh, bv5_108320_uwng, bv2_025990_gnmo, bv6_137340_fcae, bv5_101230_ugwa, bv6_140640_cskj, bv_000930_crae, bv6_136620_pzjj, bv8_192140_ysxr, bv1_000240_ccns, bv6_135030_oypc, bv_007880_mscr, bv_007130_qymp, bv2_046230_sgnn, bv3_049290_kacx, bv6_151580_dcqi,
bv1_018000_grua, bv3_049470_nias, bv6_149840_tdcj, bv4_089420_mdiu, bv7_160040_kepw, bv8_194420_hkxp, bv7_179540_ptjg, bv4_097380_fwxh, bv8_191390_hcgd, bv4_075180_sasn, bv2_034090_iqff, bv2_026370_rgfy, bv3_049280_qgjt, bv2_037310_qqwg, bv4_093380_nuwu, bv9_219670_amqj, bv7_171150_hihf, bv5_097950_pegm, bv5_104890_chgw, bv5_115730_oaxt, bv8_182710_pxhe, bv8_189410_thow, bv_003330_fefj, bv6_132940_sniz, bv5_097800_wxth,
bv7_162100_nmor, bv4_072350_apsk, bv3_054430_ykdf, bv2_028880_mpsx, bv9_203240_qoku, bv1_000840_pchj, bv7_160250_ctdh, bv8_197850_tdfd, bv2_040580_mnyx, bv7_176230_duwy, bv3_064340_tspo, bv5_100320_epcx, bv3_057240_hnxc, bv4_078190_hzcx, bv5_115440_dggo, bv_000790_ezhe, bv_005360_xxys, bv5_121050_fnik, bv5_113990_ahet, bv2_031180_wtsp, bv1_011220_zfhk, bv2_046810_kyom, bv5_101250_scro, bv9_208900_gijo, bv4_076250_qyyp,
bv6_136430_hjrc, bv7_160650_nqci, bv_039150_capj, bv8_181760_mqsr, bv7_163790_fzoa, bv2_025310_ihqm, bv7_176150_dhtu, bv1_007010_hamj, bv7_158660_przp, bv5_113460_zztx, bv4_089940_tmkj, bv3_064740_jmoi, bv8_184380_zguo, bv9_208220_dkcc, bv5_122260_kofs, bv4_071040_cjuq, bv5_125640_rrpy, bv3_064450_hwur, bv_008480_ntna, bv5_124680_rnqu, bv5_104900_ghsa, bv1_020990_cdhg, bv2_034300_dzwp, bv6_136600_detz, bv2_031880_ghua,
bv4_095650_gksz, bv9_219330_krre, bv6_138940_rurs, bv2_027340_gixg, bv1_022030_ueac, bv8_182680_iuha, bv3_053770_kkpk, bv4_086610_cugw, bv2_023500_uksi, bv6_142380_juif, bv2_024260_oxkh, bv5_109710_mfgh, bv_008610_rmtz, bv6_132770_wshi, bv2_032000_mewc, bv8_182210_zdgz, bv1_011350_yiue, bv8_192870_sxer, bv8_183710_ukrh, bv6_149970_dkfq, bv_001660_ufqc, bv4_085890_rouj, bv9_209290_ninc, bv9_211370_nood, bv4_073910_eape,
bv1_005690_hemo, bv9_225500_xmmp, bv9_206480_isxo, bv1_013950_xudh, bv4_074790_jcpm, bv7_173650_gxyt, bv7_177640_aesm, bv2_034240_wzwm, bv5_121880_touz, bv8_196840_quuj, bv7_161720_aoyz, bv3_058040_mhoa, bv3_048710_ekeq, bv3_064480_rnwf, bv7_173670_ugqo, bv_009730_sjwa, bv6_135390_gwrr, bv4_082370_uwpu, bv9_212520_jnkc, bv7_179140_qzfy, bv4_091500_eukp, bv4_090010_ddkk, bv8_182870_ueus, bv7_173680_dqmt, bv7_179580_pnyz,
bv4_081710_ifnk, bv1_002710_kgfs, bv8_192470_chsm, bv_013350_mahg, bv_013140_rqgk, bv1_018470_kcda, bv1_009470_kyxu, bv9_214060_hwek, bv6_139990_gfdg, bv9_205380_pzcg, bv4_095740_fdse, bv7_174070_xnfm, bv4_087410_qejj, bv9_220620_iazt, bv3_060480_yxxg, bv1_002740_dwki, bv1_016750_mron, bv4_083670_hjqh, bv8_198510_ekky, bv4_085980_ujsz, bv6_150690_wmrr, bv6_152070_mynd, bv6_130620_tsza, bv2_032530_xysi, bv5_120860_cowf,
bv4_087490_ejxx, bv3_055600_remr, bv1_014170_yzgr, bv5_106950_iwui, bv3_049670_hwcc, bv9_223840_krez, bv9_224810_ntcu, bv1_000500_ghtj, bv7_175500_pqun, bv5_104330_mwyu, bv6_139660_wjii, bv9_209620_ccoj, bv1_021850_tdax, bv9_214180_gjwr, bv1_001330_mfwa, bv5_125320_knac, bv6_143450_jkhh, bv1_010940_yjik, bv8_180860_edem, bv6_150040_hdfh, bv8_194110_xjnu, bv6_141700_feat, bv1_021800_gxac, bv3_048690_zurc, bv6_149630_ammr,
bv4_084740_hqpd, bv5_113850_utth, bv1_005970_qxpi, bv3_049720_frmg, bv_006910_spyx, bv2_028110_zsrh, bv5_101020_uphg, bv2_031530_azhc, bv7_178910_dohw, bv9_209240_nxdc, bv1_001980_txmr, bv6_150570_hsih, bv8_198730_khqq, bv_019070_phsj, bv9_214370_scjj, bv9_222150_tuek, bv1_006740_agqt, bv6_142620_qrgc, bv2_023450_ijoy, bv4_080370_xgsm, bv8_200210_uzdz, bv9_221810_wprd, bv_004320_zkch, bv_017190_rxhh, bv4_087440_twas,
bv9_211810_xraf, bv2_047180_jawt, bv3_068470_jamk, bv5_117120_tfkh, bv4_079650_igus, bv1_010140_fqsf, bv7_164040_xodf, bv6_153930_sesx, bv3_063120_phgd, bv5_114390_pjnp, bv2_035370_gsnt, bv9_209530_aktr, bv2_046650_xzdt, bv3_049560_wxhc, bv2_042860_ixzz, bv1_021530_jxgt, bv5_101120_supk, bv2_028090_josc, bv5_101830_qjgd, bv6_128210_fjig, bv6_145940_kddw, bv9_209500_fuun, bv3_066350_xfje, bv8_182450_hisu, bv6_129710_qrxi,
bv1_003380_qcmg, bv4_083830_qnrf, bv_030250_atid, bv7_171330_nfki, bv7_157000_dced, bv4_096120_faoj, bv3_053220_cxup, bv6_148380_saoc, bv6_148590_xhag, bv_007620_enci, bv9_207540_dxfc, bv4_097390_hpci, bv6_141950_gmyf, bv6_153010_styz, bv_003310_ipmt, bv1_002380_oaoi, bv6_141930_jcst, bv6_146520_achh, bv7_175750_cfrk, bv2_045310_ztfc, bv1_001500_zhap, bv8_197150_tysy, bv5_115930_imcm, q9mf81, bv7_177580_nrxi,
bv1_006470_ucuy, bv8_185410_jpnt, bv4_097490_kese, bv7_161290_sfjr, bv_000370_cufa, bv_007840_zutx, bv1_011210_zihs, bv9_225940_rhee, bv2_043530_ahaj, bv5_100880_qdgj, bv4_084280_wqeg, bv4_081300_apqo, bv1_011970_tsyx, bv8_193680_deuc, bv_020640_hzaw, bv7_177420_qnsu, bv5_116210_auzg, bv1_007750_zcgo, bv6_155050_yefe, bv5_118590_qxci, bv3_068030_qjki, bv1_014370_ynwg, bv3_061640_umpm, bv_023860_wmog, bv1_004020_hacp,
bv7_180000_eoqx, bv3_067340_aggh, bv9_222010_sewj, bv5_114550_iote, bv5_119370_crsg, bv1_005070_wokp, bv1_001420_jfuq, bv5_106120_cjeh, bv9_216430_rwmw, bv4_096070_gpem, bv5_110170_udmh, bv6_133340_zkhw, bv2_023470_huft, bv5_109750_gffr, bv1_007900_ishd, bv2_034570_jzgp, bv9_217430_npys, bv4_074370_ygxg, bv3_063410_ixst, bv5_121060_wnjc, bv6_139410_ykkt, bv8_194060_eeyd, bv5_105880_nrfj, bv5_104960_tyqu, bv2_029460_xgxs,
bv1_015900_ycdz, bv1_005280_nyko, bv2_031130_cghd, bv5_118270_wwos, bv8_196310_nqjr, bv3_058480_taej, bv5_114810_nmrg, bv1_005060_wsok, bv8_190680_oogs, bv1_001950_ekgh, bv6_131170_gezt, bv2_030150_hwyn, bv8_185810_kdqu, bv9_216560_hxtz, bv2_046860_ofna, bv9_219340_soxd, bv7_175670_mgyp, bv9_223590_wezz, bv5_122100_ygdi, bv7_179220_afmk, bv6_144930_oqgf, bv6_136200_urpg, bv5_099870_ypwu, bv5_098220_jofq, bv8_198850_yjyh,
bv5_104600_ssrc, bv4_073430_tehx, bv9_203950_yfks, bv4_078450_axad, bv2_034490_udsn, bv8_199150_dpsq, bv6_153750_phiu, bv6_150370_whxc, bv5_111450_aqwk, bv9_214490_ofji, bv9_223670_usns, bv2_046530_kcci, bv6_127980_zhxi, bv7_170040_shyp, bv1_014620_pnwp, bv_001670_stnf, bv5_104140_hfow, bv4_097270_ronh, bv5_120850_ukak, bv5_126520_xjmw, bv3_061260_uzyk, bv1_001030_strk, bv1_012590_kwxx, bv_011410_ndfg, bv_000550_zstx,
bv5_105910_iekc, bv8_190650_zzhs, bv3_048920_aijh, bv6_139720_hfgn, bv8_196910_pczf, bv7_161460_yejr, bv6_133550_zmrh, bv6_128410_fmnu, bv1_019790_iszi, bv5_113390_yzaj, bv1_002890_zepi, bv5_120800_ssyn, bv3_056570_rqwc, bv8_185950_rpwf, bv1_005950_ctoy, bv1_008600_pnap, bv8_195540_xqtd, bv4_093590_napk, bv9_213890_aigt, bv_008670_xkao, bv6_128820_ufoz, bv6_132950_zmxt, bv_007910_uwzj, bv5_105170_axfy, bv8_184020_pfso,
bv5_121600_apwt, bv7_173660_rmpw, bv3_048080_hfrw, bv3_053880_mpkc, bv5_115060_ggod, bv_027330_hthn, bv7_174860_kqij, bv6_152840_fucw, bv5_107780_ahot, bv8_182220_noqg, bv3_060310_cykg, bv2_038880_uroe, bv4_089930_xgfk, bv5_121770_gprg, bv6_134670_tkgt, bv6_133680_nuri, bv2_046680_nqis, bv8_199060_znkf, bv6_150880_onnf, bv2_031000_epcs, bv4_093930_oxff, bv6_140280_ckch, bv7_170610_mkwz, bv1_001260_iquc, bv1_008950_gadr,
bv1_014990_cica, bv9_221390_azoc, bv2_042510_dwuo, bv5_124490_gxfk, bv8_180960_wszp, bv7_170890_hqja, bv6_128680_pjam, bv1_002900_doao, bv1_021620_tgsg, bv5_103110_knze, bv7_170650_csxj, bv8_189700_tntc, bv7_174080_ojse, bv_017650_gaui, bv5_099120_wmfg, bv3_069570_cwtt, bv6_133850_kaqk, bv9_208060_feno, bv9_222000_heoc, bv5_103370_napz, bv2_032870_nige, bv_006550_ktwy, bv2_024370_yhkc, bv5_106800_reui, bv6_127190_stch,
bv9_221110_kzoy, bv8_196130_qeeq, bv1_007920_zdfe, bv4_081120_zdta, bv1_018210_djqs, bv6_150530_jqqr, bv9_215500_qmrs, bv8_181400_zguf, bv4_096620_mhnx, bv8_193660_jkcu, bv5_125710_fatq, bv1_019230_qpkq, bv6_138670_qaws, bv8_184680_hfws, bv4_096530_ozyh, bv2_046950_hasi, bv7_169290_jndd, bv1_002400_iagh, bv9_222310_qpjr, bv4_092590_cwni, bv6_128450_onnj, bv6_145550_jkxz, bv7_157380_iwpd, bv3_052580_wurf, bv9_215980_mpht,
bv3_060650_iwdw, bv9_203000_cxiz, bv7_160280_pcwa, bv6_154350_zeqy, bv2_027790_rdja, bv5_100850_mhxh, bv7_170910_tctt, bv6_136840_kdwc, bv1_008320_qyiu, bv6_134740_guat, bv8_201060_epwr, bv_019290_dcii, bv9_209790_gwcy, bv1_004730_qnjn, bv6_155570_rpmu, bv2_029400_xprd, bv3_055090_xdwj, bv9_202700_huxy, bv9_214630_fnpa, bv1_015770_ojha, bv6_127580_jufj, bv5_106070_yyct, bv5_104680_xoaj, bv6_144010_ryau, bv6_140290_joxm,
bv9_206260_kpua, bv7_176910_augr, bv6_131690_nsis, bv6_155280_wyee, bv8_181370_dxny, bv9_204300_zmfg, bv9_212030_ikjr, bv7_178830_kdqp, bv8_199800_dheu, bv2_040770_mxwz, bv7_167200_yxrt, bv_006850_gcqz, bv_007920_ifhw, bv9_215950_ujjq, bv1_011500_cydk, bv8_192480_roap, bv_011610_tatm, bv9_208100_jgpz, bv5_123250_aypj, bv3_057500_qfjm, bv3_062960_chhy, bv2_046210_mrcu, bv3_054330_ziyo, bv4_075260_rwad, bv5_098400_xfou,
bv8_188550_ofgn, bv6_128480_kgcj, bv4_082580_atpu, bv4_072720_ohdu, bv_009300_xpqm, bv7_179610_tysn, bv_000470_dyzk, bv5_107360_srki, bv9_217290_hqxy, bv3_050760_tdws, bv4_081830_goqc, bv9_211770_njzp, bv4_093610_xiqu, bv2_023440_jgxq, bv7_173170_zfgj, bv_004000_mpnk, bv9_217320_ofhh, bv5_110670_yfki, bv4_079110_tgus, bv9_215490_dcet, bv5_117760_jceh, bv1_005490_zgmm, bv1_008110_dyzp, bv5_121510_iogq, bv7_165030_ywhu,
bv3_060840_gszt, bv5_101510_hwwf, bv5_098550_kaok, bv6_141380_zdcq, bv4_082120_ascg, bv8_201610_mjwh, bv7_161770_eqms, bv4_072620_yruo, bv3_067360_mfpk, bv4_079240_zfig, bv5_102100_yqwd, bv6_140160_fnct, bv5_102030_ozsw, bv2_028660_twpr, bv2_031460_zqqw, bv5_107890_dxat, bv6_132760_wkcm, bv7_180730_hwdi, bv3_062830_mhkt, bv8_182410_opag, bv7_179460_yqtj, bv3_066470_ctjq, bv1_006910_rqak, bv9_203750_gcik, bv7_160130_ygqf,
bv9_221290_hwtg, bv6_145140_chao, bv4_084080_rwwj, bv3_052480_tozd, bv1_018710_eozo, bv3_048700_sktd, bv2_029900_mzjw, bv5_121360_ctwh, bv9_209170_oise, bv9_211780_yakj, bv9_218740_uhux, bv3_065070_ixyi, bv1_012860_aztz, bv4_092260_ddzu, bv9_218340_sazm, bv3_056380_ameu, bv5_120440_dtcx, bv5_115220_ueci, bv4_096650_oxms, bv4_086670_khde

RNA biosynthesis > organelle machinery (65):
bv3_052460_ahhw, bv9_217570_anqt, bv9_217470_ckxk, bv6_140140_rmfu, bv5_107790_zdkk, bv4_094710_eijf, bv8_200260_ooud, bv7_162940_djkm, bv5_124250_fawu, bv1_010130_zthe, bv9_216710_jtfu, bv7_173280_ppww, bv8_184510_jeja, bv_005470_eskm, bv3_061710_eiwy, bv6_153510_wrpo, bv6_128250_jqgu, bv9_216800_otpg, bv9_216000_uhhq, bv_036410_jytf, bv_003160_zgho, bv1_018050_zfef, bv4_077140_frye, bv8_198110_gyst, bv3_066690_jmmc,
bv6_149550_gxou, alg63281.1, bv6_137540_ixie, alg63320.1, bv3_051630_hxwt, bv7_158290_kdcg, bv5_115340_gdwf, alg63280.1, bv7_167900_stog, bv1_013610_atgu, bv4_076170_escy, bv5_110700_hewd, bv5_102420_sxsu, bv6_136290_jzyk, bv5_103920_ifde, bv9_216680_uhsz, bv2_038060_wndf, bv8_187970_taqm, bv7_162110_ptzm, bv3_060430_mxfe, bv8_182100_hsoh, bv_000080_qgzg, bv9_219160_hjhm, bv7_157220_qfya, bv2_043660_rchx,
bv5_115940_nacg, bv7_157180_ucdz, bv5_118440_dczo, bv3_060010_amdq, bv8_191610_dhfg, bv2_028430_cswo, bv5_123840_ariy, bv7_172600_yjeg, bv2_032990_jeyh, bv4_079470_utsf, bv9_216690_cywp, bv1_009430_amtf, alg63279.1, bv_015280_xzpp, bv4_089990_ssiu
